Organism: Zea mays Ms71
Source: MaizeGDB_E2P2_Ms71 E2P2 pathway table (computationally predicted pathway/genome database)

Reactions in order:
1. L-homoserine + ATP => H+ + O-phospho-L-homoserine + ADP (EC 2.7.1.39)
   enzyme: homoserine kinase, encoded by Zm00035ab269780
2. L-cysteine + O-phospho-L-homoserine => L-cystathionine + phosphate (EC 2.5.1.48)
   enzyme: cystathionine gamma-synthase, encoded by Zm00035ab018870, Zm00035ab050180, Zm00035ab050190, Zm00035ab406620
3. L-cystathionine => 2-aminoprop-2-enoate + L-homocysteine (EC 4.4.1.8)
   no enzyme is linked to this step in the database
4. 2-aminoprop-2-enoate => 2-iminopropanoate (spontaneous)
5. 2-iminopropanoate + H2O => pyruvate + ammonium (EC 3.5.99.10; spontaneous)
   enzyme: 2-iminobutanoate/2-iminopropanoate deaminase, encoded by Zm00035ab335990
6. 5-methyltetrahydropteroyl tri-L-glutamate + L-homocysteine => tetrahydropteroyl tri-L-glutamate + L-methionine (EC 2.1.1.14)
   enzyme: 5-methyltetrahydropteroyltriglutamate--homocysteine S-methyltransferase, encoded by Zm00035ab033540, Zm00035ab054240, Zm00035ab225330
   follows step 3

Genes (9): Zm00035ab269780, Zm00035ab018870, Zm00035ab050180, Zm00035ab050190, Zm00035ab406620, Zm00035ab335990, Zm00035ab033540, Zm00035ab054240, Zm00035ab225330

This is the pathway L-methionine biosynthesis II (plants)

Identifier: PWY-702
Synonyms: L-methionine biosynthesis via O-phospho-homoserine
Pathway class: L-methionine De Novo Biosynthesis
Evidence in the reference record: computational

Summary (from the reference record of this pathway):
Methionine biosynthesis in plants differs from that in microorganisms. O-phospho-homoserine, instead of O-succinyl-homoserine, is the intermediate converting homoserine to cystathionine. Plants can utilize 5-methyltetrahydropteroyltriglutamate, S-methylmethionine, and S-adenosylmethionine as methyl donors in converting homocysteine to methionine.
